Clusters of the STRING functional association network
Organism: Xenopus tropicalis

Mixed, incl. rRNA processing, and Detection of gravity: hunk, tpr, abcc4, brd4, USP54, grhl2, YLPM1, utp25, otop1.2, kirrel1, ANO2, mst1r, mtf2
Mixed, incl. rRNA processing, and Detection of gravity: abcc4, grhl2, YLPM1, utp25, otop1.2, kirrel1, mst1r, mtf2
Mixed, incl. Von Willebrand factor type A domain, and 2-alkenal reductase (NADP+) activity: alox12b, rps21, SCML4, ENSXETP00000014867, muc4-2, map9, fat2, ssbp3
Mixed, incl. Histone H4-K20 demethylation, and cGMP catabolic process: rpl21-2, pde5a, rnpep, ARHGAP12, phf8
Mostly uncharacterized, incl. Transcription factor AP-2, and Vitamin C: LOC101733280, atp13a4, cyp2c37, eva1c, rcan1, adgrg6, krt80, C3orf18, rgcc, tfap2c, scel, ttc14, CLDN18, LOC100488718, tfap2e, ogfod3, psap-2, inka1, DEXI
Mixed, incl. Transcription factor AP-2, and Vitamin C: atp13a4, adgrg6, krt80, rgcc, tfap2c, scel, LOC100488718, tfap2e, ogfod3, psap-2, inka1
Mixed, incl. FAM212 family, and Activation of the TFAP2 (AP-2) family of transcription factors: rgcc, tfap2c, scel, psap-2, inka1
Ribosome localization, and Zinc finger, double-stranded RNA binding: gnl3l, eif6, LSG1, MDN1, znf622, nmd3, znf593, pa2g4, sdad1, nle1
Mixed, incl. Trypsin, and Plectin repeat: LOC101733280, cyp2c37, C3orf18, ttc14, CLDN18, DEXI
Mixed, incl. NLE (NUC135) domain, and Negative regulation of protein sumoylation: gnl3l, MDN1, znf593, sdad1, nle1
Mixed, incl. Xenobiotic detoxification by transmembrane export across the plasma membrane, and Mitochondrial RNA processing: slc6a17, mgam, SOWAHA, atxn10, tysnd1-2, nadsyn1-2, CDPF1, speg, ENSXETP00000011392, LOC101733287, bean1, cyhr1, wdr89, fastkd1, LMLN, ccni2, mapk15, LOC105945967, ENSXETP00000021976, asap3, dlgap2-2, LOC100485974, hsd17b10, CLIC3, gpr180-2, slc47a2, LOC101733971, trmt10c, saal1-2, prorp, dnlz, LOC100489305
Mixed, incl. Xenobiotic detoxification by transmembrane export across the plasma membrane, and Mitochondrial tRNA 5-end processing: mgam, atxn10, tysnd1-2, nadsyn1-2, CDPF1, bean1, wdr89, LOC105945967, ENSXETP00000021976, dlgap2-2, hsd17b10, slc47a2, LOC101733971, trmt10c, saal1-2, prorp, dnlz, LOC100489305
Xenobiotic detoxification by transmembrane export across the plasma membrane, and Mitochondrial tRNA 5-end processing: mgam, tysnd1-2, nadsyn1-2, LOC105945967, ENSXETP00000021976, hsd17b10, slc47a2, LOC101733971, trmt10c, saal1-2, prorp, LOC100489305
Mitochondrial tRNA 5-end processing, and Xenobiotic detoxification by transmembrane export across the plasma membrane: tysnd1-2, nadsyn1-2, ENSXETP00000021976, hsd17b10, LOC101733971, trmt10c, prorp
Mixed, incl. CD209-like, C-type lectin-like domain, and Protein import into mitochondrial matrix: atxn10, CDPF1, bean1, wdr89, dnlz
Mixed, incl. MyTH4 domain, and Regulation of mitochondrial mRNA stability: slc6a17, speg, LOC101733287, cyhr1, fastkd1, LMLN, mapk15, asap3, LOC100485974, CLIC3, gpr180-2
Mixed, incl. MyTH4 domain, and Regulation of meiotic chromosome separation: slc6a17, LMLN, mapk15, LOC100485974, CLIC3, gpr180-2
Regulation of mitochondrial mRNA stability, and UAS: speg, LOC101733287, cyhr1, fastkd1, asap3
Mixed, incl. Aminopeptidase activity, and Formation of Fibrin Clot (Clotting Cascade): tsku, thop1, ENSXETP00000005435, tmem59l, surf2, ccs-2, prep, enpep, klkb1, usp2, dpep2, tor4a, tpp2, fbxo28, sfxn5, nedd9, zbtb16, LOC101730887, MIPEP, DPP3, dnpep, cib3, xpnpep3, atp23, LRRC14, crtc1, ptpn9, plac8l1, rorb.2, aqr-2, cfd, tmem181, pik3ip1, hadh-2, cuedc2, thdl18-2, PREPL, htr5a, nln, lrriq4, Mynn, ENSXETP00000043968, XPNPEP2, LYST, psmb5-2, c9orf3, blmh, GPR37, znf770, plgrkt
Mixed, incl. Aminopeptidase activity, and Peptidase family M3: tsku, thop1, surf2, prep, enpep, klkb1, usp2, tpp2, fbxo28, sfxn5, nedd9, zbtb16, LOC101730887, MIPEP, DPP3, dnpep, cib3, xpnpep3, atp23, LRRC14, rorb.2, aqr-2, tmem181, pik3ip1, hadh-2, cuedc2, thdl18-2, PREPL, htr5a, nln, Mynn, ENSXETP00000043968, XPNPEP2, psmb5-2, c9orf3, blmh, GPR37, plgrkt
Mixed, incl. Aminopeptidase activity, and Peptidase family M3: tsku, thop1, prep, enpep, klkb1, usp2, tpp2, sfxn5, nedd9, zbtb16, MIPEP, DPP3, dnpep, cib3, xpnpep3, atp23, rorb.2, aqr-2, tmem181, hadh-2, thdl18-2, htr5a, nln, XPNPEP2, psmb5-2, c9orf3, blmh, GPR37, plgrkt
Mixed, incl. Aminopeptidase activity, and Peptidase family M3: prep, enpep, tpp2, sfxn5, MIPEP, DPP3, dnpep, xpnpep3, atp23, rorb.2, aqr-2, tmem181, hadh-2, thdl18-2, nln, XPNPEP2, c9orf3, blmh, plgrkt
Aminopeptidase activity, and Peptidase family M3: prep, enpep, tpp2, MIPEP, DPP3, dnpep, xpnpep3, atp23, aqr-2, hadh-2, thdl18-2, nln, XPNPEP2, blmh
Mixed, incl. Protein processing involved in protein targeting to mitochondrion, and Metallopeptidase family M24: prep, MIPEP, DPP3, dnpep, xpnpep3, atp23, thdl18-2, XPNPEP2
Ribosome localization, and Intrinsic apoptotic signaling pathway in response to oxidative stress: eif6, LSG1, znf622, nmd3, pa2g4
Mixed, incl. Intrinsic Pathway of Fibrin Clot Formation, and Angiomotin: tsku, thop1, klkb1, usp2, nedd9, zbtb16, cib3, htr5a, psmb5-2, GPR37
Mixed, incl. Germ-line stem cell division, and Peptidase family M3: thop1, nedd9, zbtb16, cib3, htr5a
Mixed, incl. Negative regulation of macrophage cytokine production, and F-box domain: fbxo28, LOC101730887, cuedc2, Mynn, ENSXETP00000043968
Mixed, incl. Platelet degranulation, and Border follicle cell migration: ENSXETP00000005435, tmem59l, ccs-2, dpep2, tor4a, crtc1, ptpn9, plac8l1, cfd, lrriq4, LYST, znf770
Mixed, incl. Border follicle cell migration, and Uncharacterised protein family, TMEM59: ENSXETP00000005435, tmem59l, tor4a, crtc1, ptpn9, lrriq4, LYST
Mixed, incl. PLAC8 motif-containing protein, and Membrane dipeptidase (Peptidase family M19): ccs-2, dpep2, plac8l1, cfd, znf770
Mixed, incl. Glutamic-type peptidase activity, and Hypothalamus cell migration: prcp, LOC100496293, astl2g, rcn1-2, has1-2, ndnfl1.1, ENSXETP00000009804, LOC100489456, accs, mep1a, ciao1-2, ndnf, astl2d.5, astl2d.1, tll2l, LYPD1, calb1-2, FETUB, ENSXETP00000040838, lgals9, ECEL1
Glutamic-type peptidase activity, and Epidermal growth factor receptor ligand maturation: prcp, LOC100496293, astl2g, mep1a, ciao1-2, astl2d.5, astl2d.1, calb1-2, FETUB, ENSXETP00000040838
Epidermal growth factor receptor ligand maturation, and Transmembrane protein 174: prcp, mep1a, calb1-2, FETUB, ENSXETP00000040838
Mixed, incl. Hypothalamus cell migration, and Acetylcholine receptor inhibitor activity: has1-2, ndnfl1.1, ENSXETP00000009804, LOC100489456, ndnf, LYPD1, lgals9, ECEL1
Small-subunit processome, and Positive regulation of rRNA processing: nat10, aatf, PDCD11, fbl, scrn3, mis18bp1, ENSXETP00000007772, senp6, pno1, rtca, ngdn, rrp7a, utp3, LOC101732009, Imp4, snu13, ccdc124-2, noc4l, imp3, mcc, RRP9, dcaf13, nol6, wdr3, bms1, fcf1, EMG1, riok2, nob1, utp6, nop56, tbl3, krr1, utp18, utp4, utp20, aftph, nop14, ltv1, GCC1, WDR43, wdr75, bysl, utp11, wdr36, utp15, nol10, dimt1, utp14a, WDR46, glmn, nop58, rcl1, mphosph10
PDE8 phosphodiesterase, and Fanconi Anemia Pathway: faap24-2, LNPEP, pde8b, fancc, pkn2
Mixed, incl. SCF ubiquitin ligase complex, and A Receptor for Ubiquitination Targets: map3k13, ccp110, kiaa1324l, mycbp2, rfwd3-2, LOC100486157, obi1, LOC100497319, MYOM3, SPSB1, ccdc185, LOC100145255, PAWR, LOC100490088, ric8a-2, fbxo45, spats1, tnrc18, CCDC84, spsb4, tmc6, TMC5, fbxo25, FBXO42, fbxo36, dpt, CEP97, fbxo34, ibtk, fbxo32, fbxo4, ENSXETP00000038532, fbxw2, fbxl15, ccnf, ddx3x, DISP3, bclaf3, LOC101731802, FBXO9, fbxo11, fbxo31, acin1, ENSXETP00000047949, ankrd9, fbxo33, fbxl14, APBA3, znf800, entr1, DNAJC5B, asap1, dnajc17, dnajc14, secisbp2l
Mixed, incl. SCF ubiquitin ligase complex, and Cul5-RING ubiquitin ligase complex: map3k13, ccp110, kiaa1324l, mycbp2, rfwd3-2, LOC100486157, obi1, LOC100497319, SPSB1, PAWR, LOC100490088, ric8a-2, fbxo45, CCDC84, spsb4, fbxo25, FBXO42, CEP97, fbxo34, ibtk, fbxo32, fbxo4, ENSXETP00000038532, fbxw2, fbxl15, ccnf, ddx3x, DISP3, bclaf3, LOC101731802, FBXO9, fbxo11, fbxo31, ankrd9, fbxo33, fbxl14, APBA3, znf800, entr1, DNAJC5B, asap1, dnajc17, secisbp2l
SCF ubiquitin ligase complex, and Negative regulation of cilium assembly: map3k13, ccp110, mycbp2, rfwd3-2, LOC100497319, SPSB1, PAWR, fbxo45, CCDC84, spsb4, fbxo25, FBXO42, CEP97, fbxo34, fbxo32, fbxo4, fbxl15, ccnf, ddx3x, DISP3, bclaf3, LOC101731802, FBXO9, fbxo11, fbxo31, fbxo33, fbxl14, znf800, entr1, asap1
